# RNA biosynthesis > RNA polymerase II-dependent transcription > transcription co-activation > TFIId complex > component TAF14

Organism: Zostera marina
Source: MapMan bin assignment (PLAZA 5.0)

Genes assigned to this bin (1):
- Zosma05g31660

Identifier: 15.3.4.2.9
Parent bin: RNA biosynthesis > RNA polymerase II-dependent transcription > transcription co-activation > TFIId complex
